Clostridium butyricum DKU-11

Carbohydrate-active enzymes of this genome, by CAZy family (locus or protein name [GenBank protein]).
Taxonomy ID: 1492
Lineage: cellular organisms; Bacteria; Bacillati; Bacillota; Clostridia; Eubacteriales; Clostridiaceae; Clostridium
Glycoside Hydrolases (GH) in 88 proteins; GlycosylTransferases (GT) in 46 proteins; Polysaccharide Lyases (PL) in 3 proteins; Carbohydrate Esterases (CE) in 15 proteins; Carbohydrate-Binding Modules (CBM) in 19 proteins

GH1
  QVH08_15885 [WJV33709.1]
  QVH08_16630 [WJV33855.1]
  QVH08_06590 [WJV35257.1]
  QVH08_16500 [WJV33829.1]
  QVH08_16455 (fragment) [WJV35835.1]
  QVH08_16575 [WJV33844.1]
  QVH08_00620 [WJV34179.1]
  QVH08_20195 [WJV35984.1]
GH2
  QVH08_15395 [WJV33612.1]
  QVH08_18365 [WJV36273.1]
GH3
  QVH08_18265 (fragment) [WJV36254.1]
GH4
  QVH08_16660 [WJV33860.1]
  QVH08_19625 [WJV35877.1]
  QVH08_16490 [WJV33827.1]
  QVH08_20700 [WJV36081.1]
  QVH08_18730 [WJV36343.1]
GH5
  QVH08_17140 [WJV33950.1]
GH5+CBM35
  QVH08_14925 [WJV33520.1]
GH12
  QVH08_18360 [WJV36272.1]
GH13
  QVH08_05355 [WJV35015.1]
  QVH08_02375 [WJV34484.1]
  QVH08_12640 (PulA) [WJV33081.1]
  QVH08_07540 [WJV35442.1]
  QVH08_15565 (GtfA) [WJV33645.1]
  QVH08_05540 [WJV35051.1]
  QVH08_09085 [WJV35743.1]
  QVH08_19210 (TreC) [WJV36430.1]
  QVH08_18395 [WJV36279.1]
GH13+CBM25+CBM25+CBM25
  QVH08_08885 [WJV35704.1]
GH13+CBM26+CBM26+CBM26
  QVH08_16700 [WJV33867.1]
GH13+CBM26+CBM26+CBM26+CBM26+CBM26+CBM26
  QVH08_15605 [WJV33653.1]
GH16
  QVH08_16385 [WJV33808.1]
  QVH08_15590 [WJV33650.1]
GH16+CBM32
  QVH08_16530 [WJV33835.1]
GH16+CBM4+CBM4+CBM4+CBM4
  QVH08_20205 [WJV35986.1]
GH18
  QVH08_15835 [WJV33699.1]
GH23
  QVH08_14850 [WJV33507.1]
  QVH08_02795 [WJV34565.1]
GH25
  QVH08_03980 [WJV34757.1]
  QVH08_05895 [WJV35121.1]
  QVH08_06995 [WJV35334.1]
  QVH08_09850 [WJV32542.1]
  QVH08_06060 [WJV35152.1]
GH28
  QVH08_08650 [WJV35658.1]
GH30
  QVH08_16550 [WJV33839.1]
GH31
  QVH08_03545 [WJV34675.1]
  QVH08_18260 (YicI) [WJV36253.1]
GH32
  QVH08_00360 [WJV34138.1]
GH36
  QVH08_15965 [WJV33725.1]
  QVH08_15555 [WJV33643.1]
GH38
  QVH08_18675 (MngB) [WJV36333.1]
GH42
  QVH08_15420 [WJV33617.1]
  QVH08_20590 [WJV36060.1]
GH53
  QVH08_20585 [WJV36059.1]
  QVH08_20580 [WJV36058.1]
GH74
  QVH08_18390 [WJV36278.1]
GH77
  QVH08_04955 (MalQ) [WJV35793.1]
  QVH08_02365 (MalQ) [WJV34482.1]
GH88
  QVH08_00450 [WJV34156.1]
GH94
  QVH08_16540 [WJV33837.1]
GH95
  QVH08_18270 [WJV36255.1]
GH105
  QVH08_08630 [WJV35654.1]
GH112
  QVH08_02975 (GnpA) [WJV34582.1]
GH126
  QVH08_12880 [WJV33126.1]
GH130
  QVH08_15915 [WJV33715.1]
GH133
  QVH08_12645 [WJV33082.1]
GH161
  QVH08_16555 [WJV33840.1]
GH170
  QVH08_02670 [WJV34541.1]
  QVH08_19600 [WJV35872.1]
GH190
  QVH08_01245 [WJV34281.1]
  QVH08_17415 [WJV34003.1]
  QVH08_16355 [WJV33802.1]
GHnc
  QVH08_09215 [WJV35769.1]
  QVH08_00320 [WJV34130.1]
  QVH08_16755 [WJV33878.1]
  QVH08_16760 [WJV35837.1]
GT1
  QVH08_18895 [WJV36374.1]
GT2
  QVH08_07280 [WJV35390.1]
  QVH08_16995 [WJV33922.1]
  QVH08_07285 [WJV35391.1]
  QVH08_16990 [WJV33921.1]
  QVH08_08325 [WJV35594.1]
  QVH08_03860 [WJV34734.1]
  QVH08_16335 [WJV33799.1]
  QVH08_07290 [WJV35392.1]
  QVH08_07315 [WJV35397.1]
  QVH08_16345 [WJV33801.1]
  QVH08_04340 [WJV34827.1]
  QVH08_15845 [WJV33701.1]
GT2+GT4
  QVH08_18335 [WJV36267.1]
GT4
  QVH08_16310 [WJV33794.1]
  QVH08_16940 [WJV33911.1]
  QVH08_17010 [WJV33925.1]
  QVH08_14635 [WJV33466.1]
  QVH08_16935 [WJV33910.1]
  QVH08_03170 [WJV34609.1]
  QVH08_16245 [WJV33781.1]
  QVH08_17015 [WJV33926.1]
  QVH08_07265 [WJV35387.1]
  QVH08_03190 [WJV34613.1]
  QVH08_07300 [WJV35394.1]
  QVH08_17005 [WJV33924.1]
  QVH08_16945 [WJV33912.1]
  QVH08_18325 [WJV36265.1]
GT5
  QVH08_00030 (GlgA) [WJV34077.1]
GT26
  QVH08_14650 [WJV33469.1]
GT28
  QVH08_03260 [WJV34627.1]
  QVH08_04365 [WJV34832.1]
GT35
  QVH08_02485 [WJV34506.1]
  QVH08_04960 [WJV35794.1]
GT51
  QVH08_15060 [WJV33546.1]
GT84+GH189+GH94
  QVH08_17135 [WJV33949.1]
GT119
  QVH08_03690 (RodA) [WJV35783.1]
  QVH08_03835 (RodA) [WJV34730.1]
  QVH08_17515 [WJV34020.1]
  QVH08_07825 (SpovE) [WJV35499.1]
GT121
  QVH08_14630 [WJV33465.1]
GTnc
  QVH08_03865 (fragment) [WJV34735.1]
  QVH08_03855 [WJV34733.1]
  QVH08_14640 [WJV33467.1]
  QVH08_03310 (WecB) [WJV34637.1]
PL9
  QVH08_08465 [WJV35622.1]
PL12
  QVH08_00420 [WJV34150.1]
CE2
  QVH08_15890 [WJV33710.1]
CE4
  QVH08_03095 [WJV34594.1]
  QVH08_14730 [WJV33484.1]
  QVH08_05145 [WJV35797.1]
  QVH08_14610 (PdaA) [WJV33461.1]
  QVH08_13040 [WJV33156.1]
  QVH08_04210 [WJV34801.1]
  QVH08_18865 [WJV36368.1]
  QVH08_20455 [WJV36035.1]
CE7
  QVH08_15995 [WJV33731.1]
  QVH08_15990 [WJV33730.1]
CE8+PL9
  QVH08_20905 [WJV36121.1]
CE9
  QVH08_02995 (NagA) [WJV34586.1]
  QVH08_02645 (NagA) [WJV34536.1]
CE17
  QVH08_15905 [WJV33713.1]
CBM27+GH26+CBM23
  QVH08_06335 [WJV35206.1]
CBM34+GH13
  QVH08_00025 [WJV34076.1]
  QVH08_02495 [WJV34508.1]
  QVH08_06815 [WJV35301.1]
CBM41+CBM41+CBM48+GH13
  QVH08_13030 (PulA) [WJV33154.1]
CBM48+GH13
  QVH08_00035 (GlgB) [WJV34078.1]
  QVH08_05360 (PulA) [WJV35016.1]
  QVH08_11610 (GlgX) [WJV32883.1]
  QVH08_07030 (GlgB) [WJV35341.1]
CBM50
  QVH08_03210 [WJV34617.1]
CBM61+CBM61+CBM61+GH53
  QVH08_08360 [WJV35601.1]